MapMan bin: RNA biosynthesis > organelle machinery > RNA polymerase activities > plastid-encoded RNA polymerase (PEP) complex > regulatory co-factor components > component TAC18
Species: Spirodela polyrhiza
Database: MapMan bin assignment (MapMan store resource 545)
Identifier: 15.6.1.2.3.7
Parent bin: RNA biosynthesis > organelle machinery > RNA polymerase activities > plastid-encoded RNA polymerase (PEP) complex > regulatory co-factor components

Genes assigned to this bin (1):
- spipo30g0010400
